MapMan bin: Chromatin organisation > DNA methylation > ROS1-mediated DNA demethylation
Species: Chenopodium quinoa
Database: MapMan bin assignment (PLAZA 5.0)
Identifier: 12.5.3
Parent bin: Chromatin organisation > DNA methylation
Child terms with annotated genes: Chromatin organisation > DNA methylation > ROS1-mediated DNA demethylation > methylcytosine-specific DNA glycosylase (ROS1) (9); Chromatin organisation > DNA methylation > ROS1-mediated DNA demethylation > ROS1-recruitment complex (11)

Chromatin organisation > DNA methylation > ROS1-mediated DNA demethylation > methylcytosine-specific DNA glycosylase (ROS1) (9):
- AUR62004786
- AUR62028009
- AUR62028010
- AUR62037477
- LOC110699609 (DEMETER-like protein 3)
- LOC110709404 (protein ROS1-like)
- LOC110713130 (transcriptional activator DEMETER-like)
- LOC110729387 (protein ROS1-like)
- LOC110738115 (transcriptional activator DEMETER-like)

Chromatin organisation > DNA methylation > ROS1-mediated DNA demethylation > ROS1-recruitment complex (11):
- AUR62000894
- AUR62005079
- AUR62015755
- AUR62036102
- LOC110684113 (methyl-CpG-binding domain-containing protein 7-like)
- LOC110688476 (methyl-CpG-binding domain-containing protein 7-like)
- LOC110696275 (uncharacterized LOC110696275)
- LOC110698416 (uncharacterized LOC110698416)
- LOC110710370 (uncharacterized LOC110710370)
- LOC110720976 (uncharacterized LOC110720976)
- LOC110737755 (uncharacterized LOC110737755)
